# Cyanoamino acid metabolism - Cellulomonas chengniuliangii
KEGG pathway cche00460
Organism: Cellulomonas chengniuliangii (Prokaryotes > Bacteria > Actinomycetota > Cellulomonas)
Derived from the reference map by orthology, which does not show that the pathway is active here.
Class: Metabolism > Metabolism of other amino acids

[Reactions]
  Dhurrin => (S)-4-Hydroxymandelonitrile. Dhurrin + H2O <=> (S)-4-Hydroxymandelonitrile + beta-D-Glucose (R10035, EC 3.2.1.21). Catalysed by beta-glucosidase: NP064_00935, NP064_03895, NP064_04880, NP064_16210; beta-glucosidase: NP064_04915.
  Glycine <=> L-Serine. 5,10-Methylenetetrahydrofolate + Glycine + H2O <=> Tetrahydrofolate + L-Serine (R00945, EC 2.1.2.1). Catalysed by glycine hydroxymethyltransferase: NP064_13110.
  Prunasin => Mandelonitrile. Prunasin + H2O <=> Mandelonitrile + D-Glucose (R02558, EC 3.2.1.21). Catalysed by beta-glucosidase: NP064_00935, NP064_03895, NP064_04880, NP064_16210; beta-glucosidase: NP064_04915.
  Amygdalin => Prunasin. Prunasin + D-Glucose <=> Amygdalin + H2O (R02985, EC 3.2.1.21). Catalysed by beta-glucosidase: NP064_00935, NP064_03895, NP064_04880, NP064_16210; beta-glucosidase: NP064_04915.
  Lotaustralin => (2R)-2-Hydroxy-2-methylbutanenitrile. Lotaustralin + H2O <=> (2R)-2-Hydroxy-2-methylbutanenitrile + beta-D-Glucose (R10039, EC 3.2.1.21). Catalysed by beta-glucosidase: NP064_00935, NP064_03895, NP064_04880, NP064_16210; beta-glucosidase: NP064_04915.
  Linamarin => Acetone cyanohydrin. Linamarin + H2O <=> Acetone cyanohydrin + beta-D-Glucose (R10040, EC 3.2.1.21). Catalysed by beta-glucosidase: NP064_00935, NP064_03895, NP064_04880, NP064_16210; beta-glucosidase: NP064_04915.
